DTTP biosynthesis in Ectothiorhodospira magna

Class: Pyrimidine metabolism. Proteins placed by automatic annotation (unreviewed entries).

Member: thymidylate synthase (EC 2.1.1.45). Genes: thyA (SAMN05421693_102104, A0A1H8ZFY3)
  dUMP + (6R)-5,10-methylene-5,6,7,8-tetrahydrofolate = 7,8-dihydrofolate + dTMP [RHEA:12104]
